Anaplerotic Reactions in Acidihalobacter prosperus F5
Subsystem of EMBL GEMs Acidihalobacter prosperus F5, a genome-scale metabolic model of Acidihalobacter prosperus F5. It holds 4 reactions and 4 genes.
The model file names no subsystems; reactions are grouped by the subsystem or pathway that their identifiers have in BiGG, VMH, KEGG or MetaCyc, so a group may be only a fragment of its pathway.

1. Malic enzyme (NAD), EC 1.1.1.39
   L-Malate + NAD+ => CO2 + NADH + Pyruvate  (cytosol)
   Genes: WP_070077053.1

2. Inorganic diphosphatase, EC 3.6.1.1
   H2O + Diphosphate => H+ + 2 Phosphate  (cytosol)
   Genes: WP_070078543.1 or WP_070079164.1

3. Inorganic triphosphatase, EC 3.6.1.25
   H2O + Inorganic triphosphate => H+ + Phosphate + Diphosphate  (cytosol)
   Genes: WP_070078543.1

4. Phosphoenolpyruvate carboxylase, EC 4.1.1.31
   CO2 + H2O + Phosphoenolpyruvate => H+ + Oxaloacetate + Phosphate  (cytosol)
   Genes: WP_070077738.1

Genes: WP_070077053.1, WP_070078543.1, WP_070079164.1, WP_070077738.1